Organism: Homo sapiens
Category: Metabolite Pathway / Drug Action

Summary
Vanoxerine is an investigational drug that is a selective dopamine transporter antagonist that has not been approved for therapeutic use but is indicated to help treat cocaine addiction. It was developed as a treatment for depression but was found to have a higher affinity for the dopamine reuptake transporter with a slower dissociation rate than cocaine, indicating its use in cocaine addiction. Vanoxerine does have a moderate potential to be abused by humans as it stimulates the nervous system through the reuptake of norepinephrine and dopamine, which prolongs their duration in the synapse so that they can bind more readily to the receptors. This drug can inhibit cocaine binding sites at the dopamine transporters. The mechanism is not fully understood, but may be similar to other dopamine reuptake inhibitors where Vanoxerine would cross the blood-brain barrier through diffusion. Dopamine is synthesized in the ventral tegmental area of the brain from tyrosine being synthesized into L-dopa by the enzyme Tyrosine 3-monooxygenase . L-Dopa is then synthesized into dopamine with the enzyme aromatic-L-amino-acid decarboxylase. Dopamine then travels to the prefrontal cortex, which is released into the synapse when the neuron is stimulated and fires. Vanoxerine binds to the sodium-dependent dopamine transporter, preventing dopamine from re-entering the presynaptic neuron. The dopamine then binds to Dopamine D4 receptors on the postsynaptic membrane. The dopamine D4 receptor activates the Gi protein cascade which inhibits adenylate cyclase. This prevents adenylate cyclase from catalyzing ATP into cAMP.

Proteins
cAMP-dependent protein kinase type II-beta regulatory subunit (PRKAR2B, P31323); D(4) dopamine receptor (DRD4, P21917); cAMP-dependent protein kinase catalytic subunit alpha (PRKACA, P17612); cAMP-dependent protein kinase catalytic subunit beta (PRKACB, P22694); cAMP-dependent protein kinase type I-alpha regulatory subunit (PRKAR1A, P10644); cAMP-dependent protein kinase catalytic subunit gamma (PRKACG, P22612); cAMP-dependent protein kinase type I-beta regulatory subunit (PRKAR1B, P31321); cAMP-dependent protein kinase type II-alpha regulatory subunit (PRKAR2A, P13861); Guanine nucleotide-binding protein G(I)/G(S)/G(T) subunit beta-1 (GNB1, P62873); Adenylate cyclase type 10 (ADCY10, Q96PN6); Sodium-dependent dopamine transporter (SLC6A3, Q01959); Synaptic vesicular amine transporter (SLC18A2, Q05940); Voltage-dependent calcium channel subunit alpha-2/delta-1 (CACNA2D1, P54289); Voltage-dependent calcium channel subunit alpha-2/delta-2 (CACNA2D2, Q9NY47); Voltage-dependent N-type calcium channel subunit alpha-1B (CACNA1B, Q00975); Tyrosine 3-monooxygenase (TH, P07101); Aromatic-L-amino-acid decarboxylase (DDC, P20711); Guanine nucleotide-binding protein G(i) subunit alpha-1 (GNAI1, P63096); DOPamine receptor

Genes in the diagram
GNG2

Compounds and other labels in the diagram
Activation; Adenosine triphosphate; Calcium; Carbon dioxide; Cocaine; Dopamine; Inhibition; L-Dopa; L-Tyrosine; Magnesium; Pyridoxal 5'-phosphate

Reactions among these elements
1. Adenosine triphosphate => Pyrophosphate + cAMP; enzyme: Adenylate Cyclase  (ADCY10)
2. L-Tyrosine => L-Dopa; enzyme: Tyrosine 3-monooxygenase (TH)
3. L-Dopa => Dopamine + Carbon dioxide; enzyme: Aromatic-L-amino-acid decarboxylase (DDC)

References
PMID 2887169, PMID 2882428, PMID 2888085, PMID 2590185, PMID 1612608, PMID 1540578, PMID 11423534, PMID 11932268, PMID 12609998, PMID 8095030, PMID 8245983, PMID 7905859, PMID 1359373, PMID 1406597, PMID 8302271, PMID 1309651

Pathway: Vanoxerine Dopamine Reuptake Inhibitor Action Pathway (SMP0126997, PW128615)